Protein lipoylation via exogenous pathway in Breznakibacter xylanolyticus

Class: Protein modification. Proteins placed by automatic annotation (unreviewed entries).

Other members. Genes: LX69_00686 (A0A2W7QC99)
